Organism: Arabidopsis thaliana
Source: MapMan bin assignment (MapMan store resource 532)

Genes assigned to this bin (7):
- ACA1
- ACA2
- ACA3 (alpha carbonic anhydrase 3)
- ACA4
- ACA5 (alpha carbonic anhydrase 5)
- ACA6 (alpha carbonic anhydrase 6)
- ACA7

MapMan bin: Photosynthesis > carbon dioxide-bicarbonate interconversion > alpha-type carbonic anhydrase
Identifier: 1.5.1
Parent bin: Photosynthesis > carbon dioxide-bicarbonate interconversion
